MapMan bin: RNA biosynthesis > transcriptional regulation > C2C2 transcription factor superfamily
Species: Arabidopsis thaliana
Database: MapMan bin assignment (PLAZA 5.0)
Identifier: 15.5.1
Parent bin: RNA biosynthesis > transcriptional regulation
Child terms with annotated genes: RNA biosynthesis > transcriptional regulation > C2C2 transcription factor superfamily > transcription factor (BBX-DBB) (8); RNA biosynthesis > transcriptional regulation > C2C2 transcription factor superfamily > transcription factor (BBX-CO) (22); RNA biosynthesis > transcriptional regulation > C2C2 transcription factor superfamily > GATA trancription factor families (30); RNA biosynthesis > transcriptional regulation > C2C2 transcription factor superfamily > transcription factor (YABBY) (6); RNA biosynthesis > transcriptional regulation > C2C2 transcription factor superfamily > transcription factor (DOF) (36)

RNA biosynthesis > transcriptional regulation > C2C2 transcription factor superfamily > transcription factor (BBX-DBB) (8):
- BBX18 (B-box zinc finger family protein)
- BBX19 (B-box type zinc finger family protein)
- BBX21 (salt tolerance homolog2)
- bbx23 (B-box zinc finger family protein)
- BZS1 (B-box zinc finger family protein)
- LZF1 (light-regulated zinc finger protein 1)
- STH (salt tolerance homologue)
- STO (B-box zinc finger family protein)

RNA biosynthesis > transcriptional regulation > C2C2 transcription factor superfamily > transcription factor (BBX-CO) (22):
AT1G07050, AT2G47890, AT5G14370, BBX10, BBX12, BBX13, BBX14, BBX15, BBX16, BBX17, BBX27, BBX8, BBX9, CIA2, CIL, CO, COL1, COL2, COL3, COL4, COL5, COL9

RNA biosynthesis > transcriptional regulation > C2C2 transcription factor superfamily > GATA trancription factor families (30):
GATA4 GATA14 GATA15 GATA12 GATA20 GATA9 GATA27 GATA16 GATA6 ZIM CGA1 GATA26 ZML1 AT4G16141 GATA23 GATA3 GATA5 GATA11 GNC ZML2 GATA29 BME3 GATA19 MNP GATA2
GATA13 GATA7 GATA17 GATA10 GATA1

RNA biosynthesis > transcriptional regulation > C2C2 transcription factor superfamily > transcription factor (YABBY) (6):
AFO CRC INO YAB2 YAB3 YAB5

RNA biosynthesis > transcriptional regulation > C2C2 transcription factor superfamily > transcription factor (DOF) (36):
AT2G28810, DOF6, AT2G28510, AT1G47655, DOF4.4, AT4G24060, DAG1, OBP4, DOF2, DOF1, AT1G64620, OBP1, AT1G28310, DAG2, AT5G65590, AT5G66940, AT1G69570, DOF2.4, AT2G34140, CDF1, AT4G00940, CDF3, ATDOF4.2, TMO6, DOF4.7,
HCA2, AT1G26790, AT3G52440, OBP3, AT5G02460, DOF4.5, DOF4.3, AT1G29160, CDF2, OBP2, AT1G21340
